Organism: Humisphaera borealis M1803, genome GCF_015169395.1 (Planctomycetota); 6 of 16 orthologous groups of one pathway present.

- RsmA, 16S rRNA A1518 and A1519 N6-dimethyltransferase RsmA/KsgA/DIM1 (COG0030; EC 2.1.1.182): IPV69_RS14680 (WP_206290438.1, 283 aa), IPV69_RS23955 (WP_206292253.1, 539 aa)
  adenosine(1518)/adenosine(1519) in 16S rRNA + 4 S-adenosyl-L-methionine = N(6)-dimethyladenosine(1518)/N(6)-dimethyladenosine(1519) in 16S rRNA + 4 S-adenosyl-L-homocysteine + 4 H(+)
- RsmE, 16S rRNA U1498 N3-methylase RsmE (COG1385; EC 2.1.1.193): IPV69_RS21180 (WP_206291718.1, 244 aa), IPV69_RS23675 (WP_206292200.1, 279 aa)
  uridine(1498) in 16S rRNA + S-adenosyl-L-methionine = N(3)-methyluridine(1498) in 16S rRNA + S-adenosyl-L-homocysteine + H(+)
- RsmG, 16S rRNA G527 N7-methylase RsmG (COG0357; EC 2.1.1.170): IPV69_RS12760 (WP_206295497.1, 233 aa)
  guanosine(527) in 16S rRNA + S-adenosyl-L-methionine = N(7)-methylguanosine(527) in 16S rRNA + S-adenosyl-L-homocysteine
- RmsH, 16S rRNA C1402 N4-methylase RsmH (COG0275; EC 2.1.1.199): IPV69_RS17955 (WP_206291100.1, 306 aa), IPV69_RS22685 (WP_206292012.1, 332 aa)
  cytidine(1402) in 16S rRNA + S-adenosyl-L-methionine = N(4)-methylcytidine(1402) in 16S rRNA + S-adenosyl-L-homocysteine + H(+)
- RsuA, 16S rRNA U516 or 23S rRNA U2605 pseudouridylate synthase RsuA (COG1187; EC 5.4.99.19): IPV69_RS02825 (WP_206293399.1, 355 aa)
  uridine(516) in 16S rRNA = pseudouridine(516) in 16S rRNA
- YbeY, 16S rRNA maturation RNase YbeY (COG0319): IPV69_RS22030 (WP_206291884.1, 173 aa)
Not found in this genome: RsmB (COG0144), RsmC (COG2813), RsmD (COG0742), RsmI (COG0313), RimM (COG0806), IMP4 (COG2136), Nop10 (COG2260), Tsr3 (COG2042), GAR1 (COG3277), RlmE (COG0293)

Pathway or system: 16S rRNA modification.
